Organism: Quercus lobata
Source: MapMan bin assignment (PLAZA 5.0)

Genes assigned to this bin (21):
EXPA11, EXPA13, EXPA17, EXPA8, LOC115953618, LOC115954177, LOC115958511, LOC115962877, LOC115964460, LOC115969035, LOC115974972, LOC115978181, LOC115984686, LOC115986781, QL02p067980, QL02p082541, QL03p068556, QL07p048463, QL07p048552, QL08p020868, QL11p056798

MapMan bin: Cell wall organisation > cell wall proteins > expansin activities > alpha-class expansin
Identifier: 21.4.2.1
Parent bin: Cell wall organisation > cell wall proteins > expansin activities
